Sulfur metabolism - Streptomyces roseirectus
KEGG pathway sroi00920
Organism: Streptomyces roseirectus (Prokaryotes > Bacteria > Actinomycetota > Streptomyces)
Projected from a reference pathway through KEGG orthologs, so not all of it need apply to this organism.
Class: Metabolism > Energy metabolism

[Assimilatory sulfate reduction, sulfate => H2S (module M00176, complete in this genome)]
1. Sulfate <=> Adenylyl sulfate. ATP + Sulfate <=> Diphosphate + Adenylyl sulfate (R00529, EC 2.7.7.4). Catalysed by sulfate adenylyltransferase subunit 1: IAG44_08575; sulfate adenylyltransferase subunit 2: cysD (IAG44_08570).
2. Adenylyl sulfate => 3'-Phosphoadenylyl sulfate. ATP + Adenylyl sulfate <=> ADP + 3'-Phosphoadenylyl sulfate (R00509, EC 2.7.1.25). Catalysed by adenylylsulfate kinase: cysC (IAG44_08565).
3. 3'-Phosphoadenylyl sulfate => Sulfite. Thioredoxin + 3'-Phosphoadenylyl sulfate <=> Thioredoxin disulfide + Sulfite + Adenosine 3',5'-bisphosphate (R02021, EC 1.8.4.8). Catalysed by phosphoadenosine phosphosulfate reductase: IAG44_08560.
4. Sulfite <=> Hydrogen sulfide. Hydrogen sulfide + 3 NADP+ + 3 H2O <=> Sulfite + 3 NADPH + 3 H+ (R00858, EC 1.8.1.2). Catalysed by sulfite reductase (NADPH) flavoprotein alpha-component: IAG44_07510. Alternatively: Hydrogen sulfide + 6 Oxidized ferredoxin + 3 H2O <=> Sulfite + 6 Reduced ferredoxin + 6 H+ (R00859, EC 1.8.7.1). Catalysed by sulfite reductase (ferredoxin): IAG44_08550.

[Cysteine biosynthesis, serine => cysteine (module M00021, complete in this genome)]
1. L-Serine => O-Acetyl-L-serine. L-Serine + Acetyl-CoA <=> O-Acetyl-L-serine + CoA (R00586, EC 2.3.1.30). Catalysed by serine O-acetyltransferase: IAG44_00630.
2. O-Acetyl-L-serine + Hydrogen sulfide => L-Cysteine. O-Acetyl-L-serine + Hydrogen sulfide <=> L-Cysteine + Acetate (R00897, EC 2.5.1.47). Catalysed by cysteine synthase: IAG44_05090.

[Further reactions]
Thiosulfate => Tetrathionate. 2 Thiosulfate + Decylubiquinone <=> Tetrathionate + Decylubiquinol (R07177, EC 1.8.5.2). Catalysed by thiosulfate dehydrogenase (quinone) large subunit: IAG44_23345, IAG44_01585, IAG44_15460.
O-Succinyl-L-homoserine + Hydrogen sulfide => Succinate + L-Homocysteine. O-Succinyl-L-homoserine + Hydrogen sulfide <=> L-Homocysteine + Succinate (R01288, EC 2.5.1.48). Catalysed by cystathionine gamma-synthase: IAG44_14530.
Thiosulfate => Sulfite. Thiosulfate + Cyanide ion <=> Sulfite + Thiocyanate (R01931, EC 2.8.1.1). Catalysed by thiosulfate/3-mercaptopyruvate sulfurtransferase: IAG44_19240, IAG44_09950.
Alkanesulfonate => Sulfite. Alkanesulfonate + Reduced FMN + Oxygen <=> Aldehyde + FMN + Sulfite + H2O (R07210, EC 1.14.14.5). Catalysed by FMN reductase: IAG44_16880, ssuE (IAG44_40595); alkanesulfonate monooxygenase: IAG44_26200, IAG44_40590, IAG44_02765.
Methanesulfonic acid => Sulfite. Methanesulfonic acid + Reduced FMN + Oxygen <=> FMN + Sulfite + H2O + Formaldehyde (R10206, EC 1.14.14.34, 1.14.14.5). Catalysed by FMN reductase: IAG44_16880, ssuE; alkanesulfonate monooxygenase: IAG44_26200, IAG44_40590, IAG44_02765.

[Other genes on the map]
IAG44_34740: ABC transporter substrate-binding protein [K15553]
IAG44_08585: aliphatic sulfonate ABC transporter substrate-binding protein [K15553]
IAG44_34750: ABC transporter permease [K15554]
IAG44_08595: ABC transporter permease [K15554]
IAG44_34745: ABC transporter ATP-binding protein [K15555; EC 7.6.2.14]
IAG44_08590: ABC transporter ATP-binding protein [K15555; EC 7.6.2.14]

[Modules complete in this genome]
Cysteine biosynthesis, serine => cysteine (M00021)
Assimilatory sulfate reduction, sulfate => H2S (M00176)
